Organism: Physcomitrium patens
Source: MapMan bin assignment (MapMan 3, cosmoss V1.6)

Genes assigned to this bin (3):
- Pp1s220_60V6.1
- Pp1s7_313V6.1
- Pp1s7_313V6.2

MapMan bin: secondary metabolism > sulfur-containing > glucosinolates > synthesis > aliphatic > benzoate-CoA ligase
Identifier: 16.5.1.1.1.12
Parent bin: secondary metabolism > sulfur-containing > glucosinolates > synthesis > aliphatic
